Pathway: Porphyrin metabolism - Mycolicibacterium crocinum
KEGG pathway mcro00860
Organism: Mycolicibacterium crocinum (Prokaryotes > Bacteria > Actinomycetota > Mycolicibacterium)
Derived from the reference map by orthology, which does not show that the pathway is active here.
Class: Metabolism > Metabolism of cofactors and vitamins

Porphyrins are a group of chemical compounds with the backbone ring structure consisting of four linked pyrrole units. Metal complexes of porphyrins, as well as those of corrinoids with the one-carbon shorter ring structure, play important biological roles. They include iron-containing heme, magnesium-containing chlorophyll, nickel-containing coenzyme F430 and cobalt-containing cobamide (such as vitamin B12 coenzyme) as shown in this map.

Cobalamin biosynthesis, cobyrinate a,c-diamide => cobalamin (module M00122, complete in this genome)
Step 1: Cob(II)yrinate a,c diamide => Adenosyl cobyrinate a,c diamide. 2 ATP + 2 Cob(II)yrinate a,c diamide + [Reduced NADPH---hemoprotein reductase] <=> 2 Triphosphate + 2 Adenosyl cobyrinate a,c diamide + [Oxidized NADPH---hemoprotein reductase] (R12184, EC 2.5.1.17). Catalysed by cob(I)alamin adenosyltransferase: MI149_22285; cob(I)alamin adenosyltransferase: cobO (MI149_11795).
Step 2: Adenosyl cobyrinate a,c diamide => Adenosyl cobyrinate hexaamide. Adenosyl cobyrinate a,c diamide + 4 L-Glutamine + 4 ATP + 4 H2O <=> Adenosyl cobyrinate hexaamide + 4 L-Glutamate + 4 Orthophosphate + 4 ADP (R05225, EC 6.3.5.10). Catalysed by adenosylcobyric acid synthase: MI149_11555.
Step 3: Adenosyl cobyrinate hexaamide => Adenosyl cobinamide. ATP + Adenosyl cobyrinate hexaamide + (R)-1-Aminopropan-2-ol <=> ADP + Orthophosphate + Adenosyl cobinamide (R07302, EC 6.3.1.10). Catalysed by adenosylcobinamide-phosphate synthase: MI149_19290.
Step 4: Adenosyl cobinamide => Adenosyl cobinamide phosphate. Adenosyl cobinamide + ATP <=> Adenosyl cobinamide phosphate + ADP (R05221, EC 2.7.1.156). Catalysed by adenosylcobinamide kinase / adenosylcobinamide-phosphate guanylyltransferase: MI149_19045. Alternatively: Adenosyl cobinamide + GTP <=> Adenosyl cobinamide phosphate + GDP (R06558, EC 2.7.1.156). Catalysed by adenosylcobinamide kinase / adenosylcobinamide-phosphate guanylyltransferase: MI149_19045.
- Alternative to steps 3-4: Adenosyl cobyrinate hexaamide => Adenosyl cobinamide phosphate. Adenosyl cobyrinate hexaamide + D-1-Aminopropan-2-ol O-phosphate + ATP <=> Adenosyl cobinamide phosphate + ADP + Orthophosphate (R06529, EC 6.3.1.10). Catalysed by adenosylcobinamide-phosphate synthase: MI149_19290.
Step 5: Adenosyl cobinamide phosphate => Adenosine-GDP-cobinamide. Adenosyl cobinamide phosphate + GTP <=> Adenosine-GDP-cobinamide + Diphosphate (R05222, EC 2.7.7.62). Catalysed by adenosylcobinamide kinase / adenosylcobinamide-phosphate guanylyltransferase: MI149_19045.
Step 6: New starting compound: Dimethylbenzimidazole => N1-(5-Phospho-alpha-D-ribosyl)-5,6-dimethylbenzimidazole. Nicotinate D-ribonucleotide + Dimethylbenzimidazole <=> Nicotinate + N1-(5-Phospho-alpha-D-ribosyl)-5,6-dimethylbenzimidazole + H+ (R04148, EC 2.4.2.21). Catalysed by nicotinate-nucleotide--dimethylbenzimidazole phosphoribosyltransferase: cobT (MI149_19050).
Step 7: N1-(5-Phospho-alpha-D-ribosyl)-5,6-dimethylbenzimidazole => alpha-Ribazole. N1-(5-Phospho-alpha-D-ribosyl)-5,6-dimethylbenzimidazole + H2O <=> alpha-Ribazole + Orthophosphate (R04594, EC 3.1.3.73). Catalysed by ribonuclease H / adenosylcobalamin/alpha-ribazole phosphatase: MI149_19260.
Step 8: Adenosine-GDP-cobinamide + alpha-Ribazole => Cobamide coenzyme. Cobamide coenzyme + GMP <=> Adenosine-GDP-cobinamide + alpha-Ribazole (R05223, EC 2.7.8.26). Catalysed by adenosylcobinamide-GDP ribazoletransferase: MI149_19055.

Heme biosynthesis, bacteria, glutamyl-tRNA => coproporphyrin III => heme (module M00926, complete in this genome)
Step 1: L-Glutamyl-tRNA(Glu) => (S)-4-Amino-5-oxopentanoate. L-Glutamyl-tRNA(Glu) + NADPH + H+ <=> (S)-4-Amino-5-oxopentanoate + tRNA(Glu) + NADP+ (R04109, EC 1.2.1.70). Catalysed by glutamyl-tRNA reductase: MI149_04315.
Step 2: (S)-4-Amino-5-oxopentanoate => 5-Aminolevulinate. 5-Aminolevulinate <=> (S)-4-Amino-5-oxopentanoate (R02272, EC 5.4.3.8). Catalysed by glutamate-1-semialdehyde 2,1-aminomutase: hemL (MI149_04415).
Step 3: 5-Aminolevulinate => Porphobilinogen. 2 5-Aminolevulinate <=> Porphobilinogen + 2 H2O (R00036, EC 4.2.1.24). Catalysed by porphobilinogen synthase: hemB (MI149_04330).
Step 4: Porphobilinogen => Hydroxymethylbilane. 4 Porphobilinogen + H2O <=> Hydroxymethylbilane + 4 Ammonia (R00084, EC 2.5.1.61). Catalysed by hydroxymethylbilane synthase: hemC (MI149_04320).
Step 5: Hydroxymethylbilane => Uroporphyrinogen III. Hydroxymethylbilane <=> Uroporphyrinogen III + H2O (R03165, EC 4.2.1.75). Catalysed by uroporphyrinogen-III synthase: MI149_14505; uroporphyrinogen III methyltransferase / synthase: MI149_04325.
Step 6: Uroporphyrinogen III => Coproporphyrinogen III. Uroporphyrinogen III <=> Coproporphyrinogen III + 4 CO2 (R03197, EC 4.1.1.37). Catalysed by uroporphyrinogen decarboxylase: hemE (MI149_12545).
Step 7: Coproporphyrinogen III => Coproporphyrin III. Coproporphyrinogen III + 3 Oxygen <=> Coproporphyrin III + 3 Hydrogen peroxide (R04178, EC 1.3.3.15). Catalysed by protoporphyrinogen/coproporphyrinogen III oxidase: MI149_12550.
Step 8: Coproporphyrin III => Fe-coproporphyrin III. Fe-coproporphyrin III + 2 H+ <=> Coproporphyrin III + Fe2+ (R11329, EC 4.99.1.9). Catalysed by protoporphyrin/coproporphyrin ferrochelatase: MI149_14250.
Step 9: Fe-coproporphyrin III => Heme. Fe-coproporphyrin III + 2 Hydrogen peroxide <=> Heme + 2 CO2 + 4 H2O (R11522, EC 1.3.98.5). Catalysed by hydrogen peroxide-dependent heme synthase: MI149_12555.

Siroheme biosynthesis, glutamyl-tRNA => siroheme (module M00846, complete in this genome)
Step 1: L-Glutamyl-tRNA(Glu) => (S)-4-Amino-5-oxopentanoate. Reaction R04109 (MI149_04315), as in step 1 of module M00926.
Step 2: (S)-4-Amino-5-oxopentanoate => 5-Aminolevulinate. Reaction R02272 (hemL), as in step 2 of module M00926.
Step 3: 5-Aminolevulinate => Porphobilinogen. Reaction R00036 (hemB), as in step 3 of module M00926.
Step 4: Porphobilinogen => Hydroxymethylbilane. Reaction R00084 (hemC), as in step 4 of module M00926.
Step 5: Hydroxymethylbilane => Uroporphyrinogen III. Reaction R03165 (MI149_14505, MI149_04325), as in step 5 of module M00926.
Step 6: Uroporphyrinogen III => Precorrin 2. 2 S-Adenosyl-L-methionine + Uroporphyrinogen III <=> 2 S-Adenosyl-L-homocysteine + Precorrin 2 (R03194, EC 2.1.1.107). Catalysed by uroporphyrin-III C-methyltransferase / precorrin-2 dehydrogenase / sirohydrochlorin ferrochelatase: cobA (MI149_11805); uroporphyrinogen III methyltransferase / synthase: MI149_04325.
Step 7: Precorrin 2 => Sirohydrochlorin. Precorrin 2 + NAD+ <=> Sirohydrochlorin + NADH + H+ (R03947, EC 1.3.1.76). Catalysed by uroporphyrin-III C-methyltransferase / precorrin-2 dehydrogenase / sirohydrochlorin ferrochelatase: cobA.
Step 8: Sirohydrochlorin => Siroheme. Siroheme + 2 H+ <=> Fe2+ + Sirohydrochlorin (R02864, EC 4.99.1.4). Catalysed by uroporphyrin-III C-methyltransferase / precorrin-2 dehydrogenase / sirohydrochlorin ferrochelatase: cobA.

Cobalamin biosynthesis, aerobic, uroporphyrinogen III => precorrin 2 => cobyrinate a,c-diamide (module M00925, partly present)
Step 1: Uroporphyrinogen III => Precorrin 2. Reaction R03194 (cobA, MI149_04325), as in step 6 of module M00846.
Step 2: Precorrin 2 => Precorrin 3A. S-Adenosyl-L-methionine + Precorrin 2 <=> S-Adenosyl-L-homocysteine + Precorrin 3A + H+ (R03948, EC 2.1.1.130). Catalysed by precorrin-2 C20-methyltransferase / precorrin-3B C17-methyltransferase: MI149_14925.
Step 3: Precorrin 3A => Precorrin 3B. Precorrin 3A + Oxygen + NADH + H+ <=> Precorrin 3B + NAD+ + H2O (R05217, EC 1.14.13.83). Catalysed by precorrin-3B synthase: cobG (MI149_14935).
Step 4: Precorrin 3B => Precorrin 4. S-Adenosyl-L-methionine + Precorrin 3B <=> S-Adenosyl-L-homocysteine + Precorrin 4 (R05180, EC 2.1.1.131). Catalysed by precorrin-2 C20-methyltransferase / precorrin-3B C17-methyltransferase: MI149_14925.
Step 5: Precorrin 4 => Precorrin 5. S-Adenosyl-L-methionine + Precorrin 4 <=> S-Adenosyl-L-homocysteine + Precorrin 5 (R05181, EC 2.1.1.133). Catalysed by precorrin-4/cobalt-precorrin-4 C11-methyltransferase: cobM (MI149_14910).
Step 6: Precorrin 5 => Precorrin 6X. Precorrin 6X + Acetate + S-Adenosyl-L-homocysteine <=> Precorrin 5 + S-Adenosyl-L-methionine + H2O (R05219, EC 2.1.1.152). Catalysed by precorrin-6A synthase: cobF (MI149_24245).
Step 7: Precorrin 6X => Precorrin 6Y. Precorrin 6Y + NADP+ <=> Precorrin 6X + NADPH + H+ (R05150, EC 1.3.1.54). Catalysed by precorrin-6A/cobalt-precorrin-6A reductase: MI149_14915.
Step 8: Precorrin 6Y => Precorrin 8X. 2 S-Adenosyl-L-methionine + Precorrin 6Y <=> 2 S-Adenosyl-L-homocysteine + Precorrin 8X + CO2 (R05149, EC 2.1.1.132). Catalysed by precorrin-6B C5,15-methyltransferase / cobalt-precorrin-6B C5,C15-methyltransferase: cbiE (MI149_14905).
Step 9: Precorrin 8X <=> Hydrogenobyrinate (R05177, EC 5.4.99.61). Catalysed by precorrin-8X/cobalt-precorrin-8 methylmutase: MI149_14930.
Step 10: Hydrogenobyrinate => Hydrogenobyrinate a,c diamide. Hydrogenobyrinate + 2 L-Glutamine + 2 ATP + 2 H2O <=> Hydrogenobyrinate a,c diamide + 2 Orthophosphate + 2 L-Glutamate + 2 ADP (R05224, EC 6.3.5.9). Catalysed by cobyrinic acid a,c-diamide synthase: MI149_11800.
Step 11: Hydrogenobyrinate a,c diamide => Cob(II)yrinate a,c diamide. Hydrogenobyrinate a,c diamide + Cobalt ion + ATP + H2O <=> Cob(II)yrinate a,c diamide + Orthophosphate + ADP + H+ (R05227, EC 6.6.1.2). Catalysed by cobaltochelatase CobN: cobN (MI149_14985).

Heme biosynthesis, plants and bacteria, glutamate => heme (module M00121, partly present)
Step 1: L-Glutamate => L-Glutamyl-tRNA(Glu). tRNA(Glu) + L-Glutamate + ATP <=> L-Glutamyl-tRNA(Glu) + Diphosphate + AMP (R05578, EC 6.1.1.17). Catalysed by glutamyl-tRNA synthetase: gluQRS (MI149_27510), gltX (MI149_10960).
Step 2: L-Glutamyl-tRNA(Glu) => (S)-4-Amino-5-oxopentanoate. Reaction R04109 (MI149_04315), as in step 1 of module M00926.
Step 3: (S)-4-Amino-5-oxopentanoate => 5-Aminolevulinate. Reaction R02272 (hemL), as in step 2 of module M00926.
Step 4: 5-Aminolevulinate => Porphobilinogen. Reaction R00036 (hemB), as in step 3 of module M00926.
Step 5: Porphobilinogen => Hydroxymethylbilane. Reaction R00084 (hemC), as in step 4 of module M00926.
Step 6: Hydroxymethylbilane => Uroporphyrinogen III. Reaction R03165 (MI149_14505, MI149_04325), as in step 5 of module M00926.
Step 7: Uroporphyrinogen III => Coproporphyrinogen III. Reaction R03197 (hemE), as in step 6 of module M00926.
Step 8: Coproporphyrinogen III => Protoporphyrinogen IX. Reaction R03220 or R06895. No gene is listed for this step.
Step 9: Protoporphyrinogen IX => Protoporphyrin. Protoporphyrinogen IX + 3 Oxygen <=> Protoporphyrin + 3 Hydrogen peroxide (R03222, EC 1.3.3.4). Catalysed by protoporphyrinogen/coproporphyrinogen III oxidase: MI149_12550.
Step 10: Protoporphyrin => Heme. Protoporphyrin + Fe2+ <=> Heme + 2 H+ (R00310, EC 4.98.1.1). Catalysed by protoporphyrin/coproporphyrin ferrochelatase: MI149_14250.

Further reactions
- Sirohydrochlorin => Cobalt-sirohydrochlorin. Sirohydrochlorin + Cobalt ion <=> Cobalt-sirohydrochlorin + 2 H+ (R05807, EC 4.99.1.3). Catalysed by sirohydrochlorin cobaltochelatase: MI149_22715.
- Cobalt-sirohydrochlorin => Cobalt-factor III. Cobalt-sirohydrochlorin + S-Adenosyl-L-methionine <=> Cobalt-factor III + S-Adenosyl-L-homocysteine (R05808, EC 2.1.1.151). Catalysed by precorrin-2 C20-methyltransferase / precorrin-3B C17-methyltransferase: MI149_14925.
- Cobalt-precorrin 4 => Cobalt-precorrin 5A. Cobalt-precorrin 4 + S-Adenosyl-L-methionine <=> Cobalt-precorrin 5A + S-Adenosyl-L-homocysteine (R05810, EC 2.1.1.271). Catalysed by precorrin-4/cobalt-precorrin-4 C11-methyltransferase: cobM.
- Cobalt-precorrin 6 => Cobalt-dihydro-precorrin 6. Cobalt-precorrin 6 + NADH + H+ <=> Cobalt-dihydro-precorrin 6 + NAD+ (R05812, EC 1.3.1.106). Catalysed by precorrin-6A/cobalt-precorrin-6A reductase: MI149_14915.
- Cobalt-dihydro-precorrin 6 => Cobalt-precorrin 7. Cobalt-dihydro-precorrin 6 + S-Adenosyl-L-methionine <=> Cobalt-precorrin 7 + S-Adenosyl-L-homocysteine + CO2 (R07774, EC 2.1.1.196). Catalysed by precorrin-6B C5,15-methyltransferase / cobalt-precorrin-6B C5,C15-methyltransferase: cbiE.
- Cobalt-precorrin 7 => Cobalt-precorrin 8. Cobalt-precorrin 7 + S-Adenosyl-L-methionine <=> Cobalt-precorrin 8 + S-Adenosyl-L-homocysteine (R07775, EC 2.1.1.289). Catalysed by precorrin-6B C5,15-methyltransferase / cobalt-precorrin-6B C5,C15-methyltransferase: cbiE.
- Cobalt-precorrin 8 <=> Cobyrinate (R05814, EC 5.4.99.60). Catalysed by precorrin-8X/cobalt-precorrin-8 methylmutase: MI149_14930.
- Cobyrinate => Cob(II)yrinate a,c diamide. Cobyrinate + 2 L-Glutamine + 2 ATP + 2 H2O <=> Cob(II)yrinate a,c diamide + 2 L-Glutamate + 2 ADP + 2 Orthophosphate (R05815, EC 6.3.5.11). Catalysed by cobyrinic acid a,c-diamide synthase: MI149_11800.
- Cob(I)yrinate a,c diamide => Adenosyl cobyrinate a,c diamide. Cob(I)yrinate a,c diamide + ATP <=> Adenosyl cobyrinate a,c diamide + Triphosphate (R05220, EC 2.5.1.17). Catalysed by cob(I)alamin adenosyltransferase: MI149_22285; cob(I)alamin adenosyltransferase: cobO.
- Uroporphyrinogen I => Coproporphyrinogen I. Uroporphyrinogen I <=> Coproporphyrinogen I + 4 CO2 (R04972, EC 4.1.1.37). Catalysed by uroporphyrinogen decarboxylase: hemE.
- Protoporphyrin => Magnesium protoporphyrin. ATP + Protoporphyrin + Magnesium cation + H2O <=> ADP + Orthophosphate + Magnesium protoporphyrin + 2 H+ (R03877, EC 6.6.1.1). Catalysed by magnesium chelatase subunit D: MI149_11790; magnesium chelatase subunit I: MI149_24070.
- Fe2+ => Fe3+. Oxygen + 4 Fe2+ + 4 H+ <=> 4 Fe3+ + 2 H2O (R00078, EC 1.16.3.1). Catalysed by bacterioferritin: bfr (MI149_16780), bfr (MI149_27495); multicopper oxidase: MI149_10115.
- Biliverdin => Bilirubin. Bilirubin + Oxidised coenzyme F420-(gamma-Glu)n <=> Biliverdin + Reduced coenzyme F420-(gamma-Glu)n (R12481, EC 1.3.98.-). Catalysed by F420H(2)-dependent biliverdin reductase: MI149_14895.
- Heme => Heme O. Heme + H2O + trans,trans-Farnesyl diphosphate <=> Heme O + Diphosphate (R07411, EC 2.5.1.141). Catalysed by heme o synthase: MI149_14095.
- Heme O => Heme A. Heme O + H2O + 2 Acceptor <=> Heme A + 2 Reduced acceptor (R07412, EC 1.17.99.9). Catalysed by heme a synthase: MI149_14110.
- Heme => Biliverdin-IX-delta + Fe2+. Heme + 3 Reduced acceptor + 3 Oxygen <=> Biliverdin-IX-delta + CO + Fe2+ + 3 Acceptor + 3 H2O (R11816, EC 1.14.99.58). Catalysed by heme oxygenase (biliverdin-IX-beta and delta-forming): MI149_01065.
- Heme => Biliverdin-IX-beta + Fe2+. Heme + 3 Reduced acceptor + 3 Oxygen <=> Biliverdin-IX-beta + CO + Fe2+ + 3 Acceptor + 3 H2O (R11817, EC 1.14.99.58). Catalysed by heme oxygenase (biliverdin-IX-beta and delta-forming): MI149_01065.
- Cob(I)alamin => Cobamide coenzyme. ATP + Cob(I)alamin <=> Triphosphate + Cobamide coenzyme (R01492, EC 2.5.1.17). Catalysed by cob(I)alamin adenosyltransferase: MI149_22285; cob(I)alamin adenosyltransferase: cobO.
- Cobinamide => Adenosyl cobinamide. ATP + Cobinamide <=> Triphosphate + Adenosyl cobinamide (R07268, EC 2.5.1.17). Catalysed by cob(I)alamin adenosyltransferase: MI149_22285; cob(I)alamin adenosyltransferase: cobO.

Compounds on the reference map, across all species
L-Glutamate; Heme; Glycine; L-Threonine; Cobamide coenzyme; 5-Aminolevulinate; Bilirubin; Biliverdin; Cytochrome c; Cob(II)alamin; Siroheme; Cob(I)alamin; Porphobilinogen; Aquacob(III)alamin; Hydroxymethylbilane; Uroporphyrinogen III; Protoporphyrinogen IX; Hemoglobin; Chlorophyllide; Protoporphyrin; Precorrin 2; Uroporphyrin III; 4,5-Dioxopentanoate; Cyanocobalamin; Protochlorophyllide; L-Glutamyl-tRNA(Glu); Transferrin[Fe(II)]2; Dimethylbenzimidazole; Transferrin[Fe(III)]2; (R)-1-Aminopropan-2-ol; Coproporphyrinogen III; Aminoimidazole ribotide; Magnesium protoporphyrin; (S)-4-Amino-5-oxopentanoate; D-1-Aminopropan-2-ol O-phosphate; Magnesium protoporphyrin monomethyl ester; N1-(5-Phospho-alpha-D-ribosyl)-5,6-dimethylbenzimidazole; Chlorophyll a; Chlorophyll b; Uroporphyrinogen I; Uroporphyrin I; Coproporphyrinogen I; Coproporphyrin I; Coproporphyrin III; Precorrin 3A; Cobyrinate; Cobinamide; alpha-Ribazole; Coenzyme F430; Sirohydrochlorin; Apoferritin; Apotransferrin; Oxyhemoglobin; Myoglobin; Cytochrome a; Catalase; Peroxidase; (3Z)-Phycocyanobilin; Bilirubin beta-diglucuronide; L-Urobilinogen; I-Urobilinogen; D-Urobilinogen; L-Urobilin; Urobilin; D-Urobilin; Pheophytin a; Bacteriopheophytin; (3Z)-Phycoerythrobilin; (3Z)-Phytochromobilin; Precorrin 6Y; Precorrin 6X; Hydrogenobyrinate; Precorrin 3B; Precorrin 4; Precorrin 8X; Precorrin 5; Hydrogenobyrinate a,c diamide; Cob(II)yrinate a,c diamide; Cob(I)yrinate a,c diamide; Adenosyl cobyrinate a,c diamide; Adenosyl cobyrinate hexaamide; Adenosyl cobinamide; Adenosyl cobinamide phosphate; Adenosine-GDP-cobinamide; Bacteriochlorophyll a; Bacteriochlorophyll b; Cobalt-sirohydrochlorin; Cobalt-precorrin 4; Cobalt-precorrin 6; Cobalt-dihydro-precorrin 6; Cobalt-precorrin 8; 15,16-Dihydrobiliverdin; 13(1)-Hydroxy-magnesium-protoporphyrin IX 13-monomethyl ester; 13(1)-Oxo-magnesium-protoporphyrin IX 13-monomethyl ester; Divinylprotochlorophyllide; Divinyl chlorophyllide a; Divinylchlorophyll a; Zn-Bacteriochlorophyll a; L-Threonine O-3-phosphate; Fe2+; Fe3+; Heme A; Heme O; Cobalt-precorrin 5A; Cobalt-precorrin 5B; Cobalt-precorrin 7; 7(1)-Hydroxychlorophyllide a; Chlorophyllide b; Cobalt-factor III; Pheophorbide a; Red chlorophyll catabolite; Pyropheophorbide a; Primary fluorescent chlorophyll catabolite; 7(1)-Hydroxychlorophyll a; 3-Vinylbacteriochlorophyllide a; 3-Hydroxyethylbacteriochlorophyllide a; 3-Hydroxyethylchlorophyllide a; Bacteriochlorophyllide a; Bacteriochlorophyllide b; 8-Ethyl-12-methyl-3-vinylbacteriochlorophyllide d; Bacteriochlorophyllide d; Bacteriochlorophyllide c; Bacteriochlorophyll d; Bacteriochlorophyll c; Ferritin; 5-Oxo-delta-bilirubin; Geranylgeranyl bacteriochlorophyllide a; Fe-coproporphyrin III; 8,12-Diethyl-3-vinylbacteriochlorophyllide d; 12-Ethyl-8-propyl-3-vinylbacteriochlorophyllide d; 12-Ethyl-8-isobutyl-3-vinylbacteriochlorophyllide d; 8-Ethyl-12-methylbacteriochlorophyllide d; 8,12-Diethylbacteriochlorophyllide d; 12-Ethyl-8-propylbacteriochlorophyllide d; 12-Ethyl-8-isobutylbacteriochlorophyllide d; Geranylgeranyl bacteriochlorophyllide b; Nickel-sirohydrochlorin; Nickel-sirohydrochlorin a,c-diamide; 15,17(3)-Seco-F430-17(3)-acid; Bacteriochlorophyllide e; Biliverdin-IX-delta; Biliverdin-IX-beta; 5-Hydroxybenzimidazole; 12,18-Didecarboxysiroheme; Dihydro-heme d1; Heme d1; 5-Methoxybenzimidazole; 5-Methoxy-6-methylbenzimidazole

Modules complete in this genome
- Cobalamin biosynthesis, cobyrinate a,c-diamide => cobalamin (M00122)
- Siroheme biosynthesis, glutamyl-tRNA => siroheme (M00846)
- Heme biosynthesis, bacteria, glutamyl-tRNA => coproporphyrin III => heme (M00926)

Related pathways
- Purine metabolism; Alanine, aspartate and glutamate metabolism; Glycine, serine and threonine metabolism; Riboflavin metabolism
